Pentose and glucuronate interconversions in unclassified Fournierella (metagenomic species pangenome msp_0583)
Subsystem of Gut microbiome atlas model msp_0583, a genome-scale metabolic model of unclassified Fournierella (metagenomic species pangenome msp_0583). It holds 11 reactions.
The model file names no subsystems; reactions are grouped by the subsystem or pathway that their identifiers have in BiGG, VMH, KEGG or MetaCyc, so a group may be only a fragment of its pathway.

1. 2,5-dioxopentanoate:NADP+ 5-oxidoreductase (rxn00196), EC 1.2.1.26
   H2O + NADP + 2,5-Dioxopentanoate → NADPH + 2-Oxoglutarate + 2 H+  (cytosol)

2. D-xylose:NADP+ 1-oxidoreductase (rxn01042), EC 1.1.1.179
   NADP + Xylose ⇌ NADPH + H+ + D-Xylonolactone  (cytosol)

3. ATP:D-ribulose 5-phosphotransferase (rxn01114), EC 2.7.1.16, 2.7.1.47
   ATP + D-Ribulose → ADP + D-Ribulose5-phosphate  (cytosol)

4. D-Altronate hydro-lyase (rxn01122), EC 4.2.1.7
   D-Altronate → H2O + 2-keto-3-deoxygluconate  (cytosol)

5. ATP:D-xylulose 5-phosphotransferase (rxn01199), EC 2.7.1.17
   ATP + D-Lyxulose → ADP + D-Xylulose5-phosphate  (cytosol)

6. L-ribulose-5-phosphate 4-epimerase (rxn04082), EC 5.1.3.4
   L-ribulose-5-phosphate ⇌ D-Xylulose5-phosphate  (cytosol)

7. L-Arabinose ketol-isomerase (rxn01292), EC 5.3.1.4
   L-Arabinose ⇌ L-Ribulose  (cytosol)

8. ATP:L-ribulose 5-phosphotransferase (rxn01763), EC 2.7.1.16
   ATP + L-Ribulose → ADP + L-ribulose-5-phosphate  (cytosol)

9. Xylitol:NAD+ 2-oxidoreductase (D-xylulose-forming) (rxn01385), EC 1.1.1.9
   NADH + H+ + D-Lyxulose → NAD + Xylitol  (cytosol)

10. ATP:L-rhamnulose 1-phosphotransferase (rxn01390), EC 2.7.1.5
   ATP + L-Lyxulose ⇌ ADP + L-Xylulose 1-phosphate  (cytosol)

11. beta-D-Glucuronoside glucuronosohydrolase (rxn06005), EC 3.2.1.31
   H2O + Glucuronide → Alcohol + Glucuronate  (cytosol)